Lipoprotein biosynthesis (N-acyl transfer) in Aeromonas salmonicida subsp. pectinolytica 34mel

Class: Protein modification. Proteins placed by automatic annotation (unreviewed entries).

Member: apolipoprotein N-acyltransferase (EC 2.3.1.269). Genes: lnt (Asalp_36140, A0A2D1QKC8)
  N-terminal S-1,2-diacyl-sn-glyceryl-L-cysteinyl-[lipoprotein] + a glycerophospholipid = N-acyl-S-1,2-diacyl-sn-glyceryl-L-cysteinyl-[lipoprotein] + a 2-acyl-sn-glycero-3-phospholipid + H(+) [RHEA:48228]
